Flavonoid biosynthesis

Organism: Aegilops tauschii
Source: Plant Reactome R-ATA-1119531; GO: flavonoid biosynthetic process (GO:0009813)

Inferred computationally, by protein orthology, from the curated rice pathway; names of forms and residue numbers follow that pathway's proteins.

Parent pathway: Secondary metabolism

Steps, following the curated links (steps without a link are placed after those that make their inputs):

Step 1: Naringenin-chalcone synthase
Reaction: 4-coumaroyl-CoA + coumaroyl-CoA + 3 Mal-CoA → apigenin + 3 CO2 + 4 CoA-SH
Takes place in: cytosol
Catalysed by: chalcone synthase, naringenin-chalcone synthase activity (EC 2.3.1.74)
Where:
  Mal-CoA = malonyl-CoA(5-)
  CoA-SH = coenzyme A(4-)
  chalcone synthase = any of Homologues of chalcone synthase (LOC_OS11G32650.1), Homologues of chalcone synthase (LOC_OS07G11440.1)
  Homologues of chalcone synthase (LOC_OS11G32650.1) = any of AET2Gv20056200, LOC109787049, AET2Gv20047600
  Homologues of chalcone synthase (LOC_OS07G11440.1) = any of AET0Gv20073000, LOC141039249
Followed by: step 2

Step 2: Chalcone isomerase
Reaction: apigenin → naringenin
Takes place in: cytosol
Catalysed by: LOC109764886, chalcone isomerase activity (EC 5.5.1.6)
Where:
  naringenin = (S)-naringenin
Followed by: step 3

Step 3: Naringenin 3-dioxygenase
Reaction: naringenin + O2 + 2OG → CO2 + SUCCA + dihydrokaempferol
Takes place in: cytosol
Catalysed by: LOC109770765, flavanone 3-dioxygenase activity (EC 1.14.11.9)
Where:
  2OG = 2-oxoglutarate(2-)
  SUCCA = succinate(2-)

Step 4: 4-coumaroyl-CoA+coumaroyl-CoA+malonyl-CoA+NADPH->isoliquiritigenin+coenzyme A+CO2+NADP++H2O
Reaction: 4-coumaroyl-CoA + coumaroyl-CoA + NADPH + 3 Mal-CoA + H+ → isoliquiritigenin + 3 CO2 + NADP+ + H2O + 4 CoA-SH
Takes place in: cytosol
Catalysed by: chalcone synthase, acyltransferase activity, transferring groups other than amino-acyl groups (EC 2.3.1)

Members (7): AET0Gv20073000, AET2Gv20047600, AET2Gv20056200, LOC109764886, LOC109770765, LOC109787049, LOC141039249